Organism: Phorcysia thermohydrogeniphila. Proteins placed by automatic annotation (unreviewed entries).

Sub-pathway: 5-aminolevulinate from L-glutamyl-tRNA(Glu)
Step 1 of 2: glutamyl-tRNA reductase (EC 1.2.1.70). Genes: hemA (CLV27_1484, A0A4V2PD16)
  (S)-4-amino-5-oxopentanoate + tRNA(Glu) + NADP(+) = L-glutamyl-tRNA(Glu) + NADPH + H(+) [RHEA:12344]
Step 2 of 2: glutamate-1-semialdehyde 2,1-aminomutase (EC 5.4.3.8). Genes: hemL (CLV27_1277, A0A4R1GBB0)
  (S)-4-amino-5-oxopentanoate = 5-aminolevulinate [RHEA:14265]

Sub-pathway: coproporphyrinogen-III from 5-aminolevulinate
Step 1 of 4: porphobilinogen synthase (EC 4.2.1.24). Genes: CLV27_0653 (A0A4R1GAL5)
  2 5-aminolevulinate = porphobilinogen + 2 H2O + H(+) [RHEA:24064]
Step 3 of 4: uroporphyrinogen-III synthase (EC 4.2.1.75). Genes: CLV27_0654 (A0A4R1GBR3)
  hydroxymethylbilane = uroporphyrinogen III + H2O [RHEA:18965]
Step 4 of 4: uroporphyrinogen decarboxylase (EC 4.1.1.37). Genes: hemE (CLV27_0765, A0A4R1GBZ7)
  uroporphyrinogen III + 4 H(+) = coproporphyrinogen III + 4 CO2 [RHEA:19865]

Pathway: protoporphyrin-IX biosynthesis (porphyrin-containing compound metabolism) in Phorcysia thermohydrogeniphila.
